MapMan bin: Amino acid metabolism > biosynthesis > aspartate family > aspartate-derived amino acids > methionine > S-methylmethionine cycle > methionine S-methyltransferase
Species: Lupinus albus
Database: MapMan bin assignment (PLAZA 5.0)
Identifier: 4.1.2.2.6.3.2
Parent bin: Amino acid metabolism > biosynthesis > aspartate family > aspartate-derived amino acids > methionine > S-methylmethionine cycle

Genes assigned to this bin (1):
- Lalb_Chr18g0061151
